Tetracycline biosynthesis - Streptomyces lunaelactis
KEGG pathway slk00253
Organism: Streptomyces lunaelactis (Prokaryotes > Bacteria > Actinomycetota > Streptomyces)
Projected from a reference pathway through KEGG orthologs, so not all of it need apply to this organism.
Class: Metabolism > Metabolism of terpenoids and polyketides

## Reactions
Pretetramid => 6-Methylpretetramide. S-Adenosyl-L-methionine + Pretetramid <=> S-Adenosyl-L-homocysteine + 6-Methylpretetramide (R09189, EC 2.1.1.-). Catalysed by C-methyltransferase: SLUN_31255.
Malonyl-CoA + Malonamoyl-[acyl-carrier protein] => 18-Carbamoyl-3,5,7,9,11,13,15,17-octaoxooctadecanoyl-[acp]. Malonamoyl-[acyl-carrier protein] + 8 Malonyl-CoA <=> 18-Carbamoyl-3,5,7,9,11,13,15,17-octaoxooctadecanoyl-[acp] + 8 CO2 + 8 CoA (R11516, EC 2.3.1.260). Catalysed by minimal PKS ketosynthase (KS/KS alpha): SLUN_33540; minimal PKS chain-length factor (CLF/KS beta): SLUN_33545; minimal PKS acyl carrier protein: SLUN_33505.
18-Carbamoyl-3,5,7,9,11,13,15,17-octaoxooctadecanoyl-[acp] => C-9 Reduced nonaketamide. 18-Carbamoyl-3,5,7,9,11,13,15,17-octaoxooctadecanoyl-[acp] + NADPH + H+ <=> C-9 Reduced nonaketamide + NADP+ (R06642, EC 1.1.1.-). Catalysed by ketoreductase: SLUN_38485.

## Modules complete in this genome
Type II polyketide backbone biosynthesis, acyl-CoA + malonyl-CoA => polyketide (M00778)
